AGORA2 Akkermansia muciniphila YL44: Glutathione metabolism
Organism: Akkermansia muciniphila YL44
4 reactions and 1 gene.

1. Alanyl Aminopeptidase (Cys-Gly), EC 3.4.11.1, 3.4.11.2, 3.4.11.23, 3.4.13.-, 3.4.13.18
   L-cysteinylglycine + H2O => L-cysteine + Glycine  (cytosol)
   Genes: Akkermansia_muciniphila_YL44__.RAST.CDS.51

2. Gamma-Glutamylcysteine Synthetase, EC 6.3.2.2
   ATP + L-cysteine + L-glutamate => ADP + gamma-L-Glutamyl-L-cysteine + H+ + phosphate  (cytosol)

3. Glutathione Synthetase, EC 6.3.2.3
   ATP + gamma-L-Glutamyl-L-cysteine + Glycine => ADP + Reduced glutathione + H+ + phosphate  (cytosol)

4. Gamma-glutamyltransferase, EC 2.3.2.2
   L-cysteinylglycine + L-glutamate => Reduced glutathione + H2O  (cytosol)